Organism: Triticum turgidum
Source: MapMan bin assignment (PLAZA 5.0)

Genes assigned to this bin (2):
- TRITD7Av1G169360
- TRITD7Bv1G126440

MapMan bin: Vesicle trafficking > post-Golgi trafficking > target membrane fusion > membrane fusion complexes > non-SNARE-type phytolongin
Identifier: 22.3.5.1.6
Parent bin: Vesicle trafficking > post-Golgi trafficking > target membrane fusion > membrane fusion complexes
